Pathway: Glycerophospholipid metabolism - Infirmifilum lucidum
KEGG pathway thel00564
Organism: Infirmifilum lucidum (Prokaryotes > Archaea > Thermoproteota > Infirmifilum)
Derived from the reference map by orthology, which does not show that the pathway is active here.
Only part of this genome's gene assignments is listed here.
Class: Metabolism > Lipid metabolism

Reactions
- sn-Glycero-3-phosphocholine => sn-Glycerol 3-phosphate + Choline. sn-Glycero-3-phosphocholine + H2O <=> Choline + sn-Glycerol 3-phosphate (R01030, EC 3.1.4.46). Catalysed by glycerophosphoryl diester phosphodiesterase: IG193_01480, IG193_08195.
- Glycerone phosphate => sn-Glycerol 1-phosphate. sn-Glycerol 1-phosphate + NAD+ <=> Glycerone phosphate + NADH + H+ (R05679, EC 1.1.1.261). Catalysed by glycerol-1-phosphate dehydrogenase [NAD(P)+]: IG193_08465.
- sn-Glycerol 1-phosphate => 3-(O-Geranylgeranyl)-sn-glycerol 1-phosphate. Geranylgeranyl diphosphate + sn-Glycerol 1-phosphate <=> Diphosphate + 3-(O-Geranylgeranyl)-sn-glycerol 1-phosphate (R04158, EC 2.5.1.41). Catalysed by phosphoglycerol geranylgeranyltransferase: IG193_04075.
- 3-(O-Geranylgeranyl)-sn-glycerol 1-phosphate => 2,3-Bis-(O-geranylgeranyl)-sn-glycerol 1-phosphate. Geranylgeranyl diphosphate + 3-(O-Geranylgeranyl)-sn-glycerol 1-phosphate <=> Diphosphate + 2,3-Bis-(O-geranylgeranyl)-sn-glycerol 1-phosphate (R04520, EC 2.5.1.42). Catalysed by geranylgeranylglycerol-phosphate geranylgeranyltransferase: IG193_03900, IG193_08480.
- 2,3-Bis-(O-geranylgeranyl)-sn-glycerol 1-phosphate => CDP-2,3-bis-(O-geranylgeranyl)-sn-glycerol. CTP + 2,3-Bis-(O-geranylgeranyl)-sn-glycerol 1-phosphate <=> Diphosphate + CDP-2,3-bis-(O-geranylgeranyl)-sn-glycerol (R08966, EC 2.7.7.67). Catalysed by CDP-2,3-bis-(O-geranylgeranyl)-sn-glycerol synthase: IG193_05470.
- 2,3-Bis-(O-geranylgeranyl)-sn-glycerol 1-phosphate => 2,3-Bis-(O-phytanyl)-sn-glycerol 1-phosphate. 2,3-Bis-(O-phytanyl)-sn-glycerol 1-phosphate + 8 NAD+ <=> 2,3-Bis-(O-geranylgeranyl)-sn-glycerol 1-phosphate + 8 NADH + 8 H+ (R10325, EC 1.3.1.101). Catalysed by digeranylgeranylglycerophospholipid reductase: IG193_04155, IG193_06980.
- 2,3-Bis-(O-geranylgeranyl)-sn-glycerol 1-phosphate => 2,3-Bis-(O-phytanyl)-sn-glycerol 1-phosphate. 2,3-Bis-(O-phytanyl)-sn-glycerol 1-phosphate + 8 NADP+ <=> 2,3-Bis-(O-geranylgeranyl)-sn-glycerol 1-phosphate + 8 NADPH + 8 H+ (R10326, EC 1.3.1.101). Catalysed by digeranylgeranylglycerophospholipid reductase: IG193_04155, IG193_06980.
- 2,3-Bis-(O-geranylgeranyl)-sn-glycerol 1-phosphate => 2,3-Bis-(O-phytanyl)-sn-glycerol 1-phosphate. 2,3-Bis-(O-phytanyl)-sn-glycerol 1-phosphate + Acceptor <=> 2,3-Bis-(O-geranylgeranyl)-sn-glycerol 1-phosphate + Reduced acceptor (R10331, EC 1.3.7.11). Catalysed by digeranylgeranylglycerophospholipid reductase: IG193_04155, IG193_06980.
- Glycerone phosphate => sn-Glycerol 1-phosphate. sn-Glycerol 1-phosphate + NADP+ <=> Glycerone phosphate + NADPH + H+ (R05680, EC 1.1.1.261). Catalysed by glycerol-1-phosphate dehydrogenase [NAD(P)+]: IG193_08465.
- sn-Glycerol 3-phosphate <=> Glycerone phosphate. sn-Glycerol 3-phosphate + FAD <=> Glycerone phosphate + FADH2 (R00848, EC 1.1.5.3). Catalysed by glycerol-3-phosphate dehydrogenase: IG193_01755.
- sn-Glycero-3-phosphoethanolamine => Ethanolamine + sn-Glycerol 3-phosphate. sn-Glycero-3-phosphoethanolamine + H2O <=> Ethanolamine + sn-Glycerol 3-phosphate (R01470, EC 3.1.4.46). Catalysed by glycerophosphoryl diester phosphodiesterase: IG193_01480, IG193_08195.
